A KEGG organism pathway
Organism: Mercurialis annua (annual mercury) (Eukaryotes > Plants > Eudicots > Spurge family)
Projected from a reference pathway through KEGG orthologs, so not all of it need apply to this organism.
Only part of this genome's gene assignments is listed here.

[Reactions]
Long-chain aldehyde => Alkane. Long-chain aldehyde <=> Alkane + CO (R09466, EC 4.1.99.5). Catalysed by aldehyde decarbonylase: 126655987, 126655988, 126669953, 126686726, 130014453.
Long-chain acyl-CoA + Primary alcohol => Wax ester. Long-chain acyl-CoA + Long-chain alcohol <=> CoA + Wax ester (R13459, EC 2.3.1.75). Catalysed by long-chain-alcohol O-fatty-acyltransferase: 126668111, 126669461.
Hexadecanoic acid => 16-Hydroxypalmitate. Hexadecanoic acid + [Reduced NADPH---hemoprotein reductase] + Oxygen <=> 16-Hydroxypalmitate + [Oxidized NADPH---hemoprotein reductase] + H2O (R09451, EC 1.14.14.80). Catalysed by long-chain fatty acid omega-monooxygenase: 126687265.
Feruloyl-CoA + 16-Hydroxypalmitate => 16-Feruloyloxypalmitate. Feruloyl-CoA + 16-Hydroxypalmitate <=> CoA + 16-Feruloyloxypalmitate (R09106, EC 2.3.1.188). Catalysed by omega-hydroxypalmitate O-feruloyl transferase: 126671431, 126679838.
16-Hydroxypalmitate <=> 16-Oxopalmitate (R09448, EC 1.1.-.-). Catalysed by fatty acid omega-hydroxy dehydrogenase: 126682638.
16-Hydroxypalmitate => 10,16-Dihydroxyhexadecanoic acid. 16-Hydroxypalmitate + NADPH + Oxygen + H+ <=> 10,16-Dihydroxyhexadecanoic acid + NADP+ + H2O (R09460, EC 1.14.-.-). Catalysed by cytochrome P450 family 77 subfamily A: 126659285.
(9Z)-Octadecenoic acid => 18-Hydroxyoleate. (9Z)-Octadecenoic acid + [Reduced NADPH---hemoprotein reductase] + Oxygen <=> 18-Hydroxyoleate + [Oxidized NADPH---hemoprotein reductase] + H2O (R09452, EC 1.14.14.80). Catalysed by long-chain fatty acid omega-monooxygenase: 126686876; long-chain fatty acid omega-monooxygenase: 126687265.
18-Hydroxyoleate <=> 18-Oxooleate (R09455, EC 1.1.-.-). Catalysed by fatty acid omega-hydroxy dehydrogenase: 126682638.
18-Hydroxyoleate => 9,10-Epoxy-18-hydroxystearate. 18-Hydroxyoleate + Lipid hydroperoxide <=> 9,10-Epoxy-18-hydroxystearate + Alcohol (R09463, EC 1.11.2.3). Catalysed by peroxygenase: 126669906, 126683444.
Docosanoic acid => 22-Hydroxydocosanoate. Docosanoic acid + NADPH + Oxygen + H+ <=> 22-Hydroxydocosanoate + NADP+ + H2O (R09454, EC 1.14.-.-). Catalysed by fatty acid omega-hydroxylase: 126681240.
22-Hydroxydocosanoate <=> 22-Oxodocosanoate (R09456, EC 1.1.-.-). Catalysed by fatty acid omega-hydroxy dehydrogenase: 126682638.
(9Z)-Octadecenoic acid => 9,10-Epoxystearate. (9Z)-Octadecenoic acid + Lipid hydroperoxide <=> 9,10-Epoxystearate + Alcohol (R09462, EC 1.11.2.3). Catalysed by peroxygenase: 126669906, 126683444.
9,10-Epoxystearate => 9,10-Epoxy-18-hydroxystearate. 9,10-Epoxystearate + NADPH + Oxygen + H+ <=> 9,10-Epoxy-18-hydroxystearate + NADP+ + H2O (R09453, EC 1.14.-.-). Catalysed by fatty acid omega-hydroxylase: 126653944.
Long-chain acyl-CoA <=> Wax ester (R09474, EC 2.3.1.20). Catalysed by diacylglycerol/phytol O-acyltransferase: 126670985, 126671872, 126681340, 130014489, 130014490, 130014619.
Long-chain acyl-CoA => Long-chain alcohol. Long-chain acyl-CoA + 2 NADPH + 2 H+ <=> Long-chain alcohol + 2 NADP+ + CoA (R10104, EC 1.2.1.84). Catalysed by alcohol-forming fatty acyl-CoA reductase: 126654964, 126661378, 126664270, 126676668, 126678551, 126679565.

Name of this pathway: Cutin, suberine and wax biosynthesis - Mercurialis annua (annual mercury)
KEGG pathway mean00073
Class: Metabolism > Lipid metabolism
